MapMan bin: Cytoskeleton organisation > microfilament network > actin polymerisation > Arp2/3 actin polymerization initiation complex > component ArpC2
Species: Hordeum vulgare
Database: MapMan bin assignment (PLAZA 5.0)
Identifier: 20.2.2.1.4
Parent bin: Cytoskeleton organisation > microfilament network > actin polymerisation > Arp2/3 actin polymerization initiation complex

Genes assigned to this bin (2):
- Horvu_MOREX_2H01G538000
- Horvu_MOREX_3H01G347200
